Organism: Cervus elaphus hippelaphus. Proteins placed by automatic annotation (unreviewed entries).

Member: purine-nucleoside phosphorylase (EC 2.4.2.1). Genes: Celaphus_00006379 (A0A212CVC0)
  inosine + phosphate = alpha-D-ribose 1-phosphate + hypoxanthine [RHEA:27646]
  guanosine + phosphate = alpha-D-ribose 1-phosphate + guanine [RHEA:13233]
  2'-deoxyinosine + phosphate = 2-deoxy-alpha-D-ribose 1-phosphate + hypoxanthine [RHEA:27750]
  2'-deoxyguanosine + phosphate = 2-deoxy-alpha-D-ribose 1-phosphate + guanine [RHEA:27738]

Pathway: purine nucleoside salvage (purine metabolism) in Cervus elaphus hippelaphus.
